Lipid metabolism > glycerolipid metabolism > phosphatidylethanolamine biosynthesis > CDP-ethanolamine pathway > aminoalcohol phosphotransferase
Manihot esculenta, MapMan bin assignment (MapMan store resource 540)

Identifier: 5.2.4.1.4
Parent bin: Lipid metabolism > glycerolipid metabolism > phosphatidylethanolamine biosynthesis > CDP-ethanolamine pathway

Genes assigned to this bin (2):
- LOC110600349 (choline/ethanolaminephosphotransferase 1)
- LOC110617803 (choline/ethanolaminephosphotransferase 1)
